Organism: Prauserella sediminis. Proteins placed by automatic annotation (unreviewed entries).

Sub-pathway: AMP from ADP
Step 1 of 1: adenylate kinase (EC 2.7.4.3). Genes: adk (FB384_001036, A0A839XDV9)
  AMP + ATP = 2 ADP [RHEA:12973]

Sub-pathway: AMP from adenine
Step 1 of 1: adenine phosphoribosyltransferase (EC 2.4.2.7). Genes: apt (FB384_004687, A0A839XXB9)
  AMP + diphosphate = 5-phospho-alpha-D-ribose 1-diphosphate + adenine [RHEA:16609]

Pathway: AMP biosynthesis via salvage pathway (purine metabolism) in Prauserella sediminis.
